Regulon: Peinf101Scf00336g21003 targets
Species: Petunia inflata
Database: PlantRegMap
Method: promoter scan with the factor's binding motif, no further support

Genes with the motif in their promoter (585):
Peinf101Ctg12679403g00001 Peinf101Ctg12958047g00001 Peinf101Ctg13144730g00001 Peinf101Ctg13350408g00001 Peinf101Ctg13431828g00003 Peinf101Ctg13502300g00002 Peinf101Ctg13524734g00004 Peinf101Ctg13770776g00003 Peinf101Scf00001g26024 Peinf101Scf00007g09010 Peinf101Scf00019g02023 Peinf101Scf00022g03028 Peinf101Scf00027g00003 Peinf101Scf00029g02023 Peinf101Scf00030g00005 Peinf101Scf00030g07002 Peinf101Scf00032g04018 Peinf101Scf00032g04019 Peinf101Scf00035g40001 Peinf101Scf00037g03007 Peinf101Scf00039g13004 Peinf101Scf00044g19006 Peinf101Scf00049g05019 Peinf101Scf00049g09002 Peinf101Scf00055g07021
Peinf101Scf00055g14022 Peinf101Scf00055g18016 Peinf101Scf00055g20009 Peinf101Scf00056g18034 Peinf101Scf00060g01011 Peinf101Scf00060g09020 Peinf101Scf00061g02026 Peinf101Scf00061g07049 Peinf101Scf00067g03018 Peinf101Scf00070g08013 Peinf101Scf00071g11011 Peinf101Scf00071g22010 Peinf101Scf00073g05015 Peinf101Scf00074g01014 Peinf101Scf00078g00011 Peinf101Scf00078g01013 Peinf101Scf00087g11018 Peinf101Scf00091g01021 Peinf101Scf00091g27011 Peinf101Scf00101g04013 Peinf101Scf00101g04026 Peinf101Scf00101g05006 Peinf101Scf00102g15006 Peinf101Scf00109g00004 Peinf101Scf00118g12009
Peinf101Scf00118g12012 Peinf101Scf00120g05012 Peinf101Scf00120g07020 Peinf101Scf00120g10021 Peinf101Scf00120g14033 Peinf101Scf00120g15004 Peinf101Scf00132g04008 Peinf101Scf00133g09026 Peinf101Scf00137g07018 Peinf101Scf00137g08022 Peinf101Scf00138g04009 Peinf101Scf00140g24018 Peinf101Scf00140t13001 Peinf101Scf00145g19008 Peinf101Scf00146g09021 Peinf101Scf00149g05037 Peinf101Scf00150g05012 Peinf101Scf00150g10004 Peinf101Scf00150g12013 Peinf101Scf00152g07006 Peinf101Scf00156g13011 Peinf101Scf00156g15010 Peinf101Scf00159g06015 Peinf101Scf00168t18001 Peinf101Scf00169g17016
Peinf101Scf00170g05014 Peinf101Scf00170g05019 Peinf101Scf00171g06021 Peinf101Scf00172g11025 Peinf101Scf00175g10018 Peinf101Scf00181g05008 Peinf101Scf00191g11016 Peinf101Scf00191g26010 Peinf101Scf00191g47032 Peinf101Scf00197g12027 Peinf101Scf00197g16021 Peinf101Scf00197g24013 Peinf101Scf00204g07005 Peinf101Scf00206g00006 Peinf101Scf00206g09017 Peinf101Scf00211g03005 Peinf101Scf00216g05025 Peinf101Scf00221g06017 Peinf101Scf00221g14018 Peinf101Scf00230t05001 Peinf101Scf00231g06007 Peinf101Scf00231g19032 Peinf101Scf00232g09024 Peinf101Scf00237g04007 Peinf101Scf00241g03004
Peinf101Scf00244g05009 Peinf101Scf00248g04009 Peinf101Scf00249g12012 Peinf101Scf00255g10023 Peinf101Scf00255g10036 Peinf101Scf00261g11013 Peinf101Scf00261g15016 Peinf101Scf00262g02008 Peinf101Scf00267g08009 Peinf101Scf00267g17015 Peinf101Scf00277g07003 Peinf101Scf00287g17023 Peinf101Scf00289g03004 Peinf101Scf00293g06001 Peinf101Scf00300g06008 Peinf101Scf00301g05022 Peinf101Scf00306g02009 Peinf101Scf00310g03011 Peinf101Scf00317g01026 Peinf101Scf00318g06010 Peinf101Scf00321g02020 Peinf101Scf00336g08022 Peinf101Scf00337g04014 Peinf101Scf00339g06021 Peinf101Scf00346g17015
Peinf101Scf00351g10010 Peinf101Scf00357g09010 Peinf101Scf00359g08040 Peinf101Scf00373g00006 Peinf101Scf00382g11005 Peinf101Scf00384g00012 Peinf101Scf00384g01009 Peinf101Scf00395g01005 Peinf101Scf00395g02037 Peinf101Scf00400g05007 Peinf101Scf00408g01019 Peinf101Scf00408g06012 Peinf101Scf00408g09011 Peinf101Scf00409g01023 Peinf101Scf00415g15021 Peinf101Scf00417g00021 Peinf101Scf00434g03015 Peinf101Scf00441g03021 Peinf101Scf00442g04017 Peinf101Scf00445g04019 Peinf101Scf00445g20017 Peinf101Scf00447g03026 Peinf101Scf00447g04005 Peinf101Scf00452g03020 Peinf101Scf00457g09032
Peinf101Scf00457g24006 Peinf101Scf00461g02025 Peinf101Scf00468g05022 Peinf101Scf00468g08013 Peinf101Scf00469g04009 Peinf101Scf00471g01053 Peinf101Scf00471g02017 Peinf101Scf00471g11024 Peinf101Scf00471g13035 Peinf101Scf00477g07016 Peinf101Scf00478g17007 Peinf101Scf00480g11010 Peinf101Scf00486g00014 Peinf101Scf00487g09020 Peinf101Scf00487g11005 Peinf101Scf00487g16023 Peinf101Scf00498g01002 Peinf101Scf00498g08006 Peinf101Scf00500g16012 Peinf101Scf00500g17020 Peinf101Scf00504g13011 Peinf101Scf00506g10028 Peinf101Scf00506g12026 Peinf101Scf00507g05011 Peinf101Scf00514g06007
Peinf101Scf00514g10003 Peinf101Scf00514g12012 Peinf101Scf00523g01013 Peinf101Scf00523g02002 Peinf101Scf00527g04002 Peinf101Scf00527g09013 Peinf101Scf00534g02005 Peinf101Scf00536g14016 Peinf101Scf00545g03021 Peinf101Scf00548g02017 Peinf101Scf00553g00021 Peinf101Scf00562g01009 Peinf101Scf00564g05001 Peinf101Scf00569g04010 Peinf101Scf00570g00009 Peinf101Scf00570g03018 Peinf101Scf00571g01013 Peinf101Scf00571g06003 Peinf101Scf00571g11009 Peinf101Scf00571g15003 Peinf101Scf00575g00008 Peinf101Scf00575g05004 Peinf101Scf00578g05031 Peinf101Scf00590g25003 Peinf101Scf00590g27015
Peinf101Scf00594g01027 Peinf101Scf00604g01019 Peinf101Scf00607g00012 Peinf101Scf00622g09013 Peinf101Scf00628g00016 Peinf101Scf00633g03025 Peinf101Scf00633g07029 Peinf101Scf00634g10019 Peinf101Scf00635g09015 Peinf101Scf00641g00011 Peinf101Scf00643g01003 Peinf101Scf00643g02009 Peinf101Scf00645g08006 Peinf101Scf00650g03018 Peinf101Scf00650g10009 Peinf101Scf00650g20040 Peinf101Scf00650g25039 Peinf101Scf00661g05059 Peinf101Scf00665g02026 Peinf101Scf00665g14018 Peinf101Scf00665g14021 Peinf101Scf00672g07014 Peinf101Scf00674g06003 Peinf101Scf00674g07021 Peinf101Scf00674g08020
Peinf101Scf00675g07013 Peinf101Scf00676g02005 Peinf101Scf00679g00017 Peinf101Scf00687g00001 Peinf101Scf00689g00015 Peinf101Scf00694g03009 Peinf101Scf00699g01006 Peinf101Scf00719g05007 Peinf101Scf00721g00015 Peinf101Scf00723g01004 Peinf101Scf00733g01012 Peinf101Scf00734g00016 Peinf101Scf00734g12029 Peinf101Scf00736g23017 Peinf101Scf00737g05011 Peinf101Scf00743g02025 Peinf101Scf00753g00002 Peinf101Scf00753g02017 Peinf101Scf00753g15010 Peinf101Scf00754g02011 Peinf101Scf00766g09010 Peinf101Scf00774g01015 Peinf101Scf00777g01018 Peinf101Scf00777g03025 Peinf101Scf00782g00019
Peinf101Scf00782g02056 Peinf101Scf00782g11028 Peinf101Scf00782g15018 Peinf101Scf00782g16027 Peinf101Scf00782g17013 Peinf101Scf00782g18006 Peinf101Scf00789g05003 Peinf101Scf00791g07019 Peinf101Scf00791g08016 Peinf101Scf00791g13042 Peinf101Scf00809g03018 Peinf101Scf00813g02019 Peinf101Scf00814g01018 Peinf101Scf00837g05008 Peinf101Scf00847g01006 Peinf101Scf00856g04011 Peinf101Scf00857g05002 Peinf101Scf00857g09021 Peinf101Scf00870g00003 Peinf101Scf00870g00004 Peinf101Scf00871g02012 Peinf101Scf00876g06006 Peinf101Scf00876g13013 Peinf101Scf00879g08022 Peinf101Scf00889g01049
Peinf101Scf00889g10037 Peinf101Scf00889g15036 Peinf101Scf00889g16027 Peinf101Scf00889g21033 Peinf101Scf00889g21034 Peinf101Scf00898g00006 Peinf101Scf00898g04030 Peinf101Scf00901g00008 Peinf101Scf00901g04008 Peinf101Scf00902g01029 Peinf101Scf00906g10018 Peinf101Scf00909g17003 Peinf101Scf00911g10024 Peinf101Scf00918g02006 Peinf101Scf00928g09018 Peinf101Scf00930g00003 Peinf101Scf00937g00004 Peinf101Scf00938g03001 Peinf101Scf00946g04003 Peinf101Scf00955g01028 Peinf101Scf00957g00021 Peinf101Scf00959g04032 Peinf101Scf00961g08050 Peinf101Scf00961g11021 Peinf101Scf00962g10038
Peinf101Scf00962g14029 Peinf101Scf00962g26058 Peinf101Scf00967g08014 Peinf101Scf00968g07014 Peinf101Scf00973g02022 Peinf101Scf00974g14018 Peinf101Scf00982g03004 Peinf101Scf00985g00017 Peinf101Scf00992g04022 Peinf101Scf00999g03048 Peinf101Scf01001g00003 Peinf101Scf01001g00032 Peinf101Scf01006g00006 Peinf101Scf01016g06009 Peinf101Scf01020g00008 Peinf101Scf01035g04018 Peinf101Scf01037g06007 Peinf101Scf01046g12006 Peinf101Scf01047g04002 Peinf101Scf01048g03014 Peinf101Scf01054g01012 Peinf101Scf01061g07003 Peinf101Scf01077g13022 Peinf101Scf01092g00019 Peinf101Scf01093g10009
Peinf101Scf01099g07003 Peinf101Scf01119g07016 Peinf101Scf01136g05008 Peinf101Scf01142g01036 Peinf101Scf01142g03005 Peinf101Scf01142g06038 Peinf101Scf01142g07001 Peinf101Scf01142g07031 Peinf101Scf01142g09018 Peinf101Scf01142g09033 Peinf101Scf01143g02029 Peinf101Scf01154g02019 Peinf101Scf01164g00029 Peinf101Scf01164g02003 Peinf101Scf01169g01018 Peinf101Scf01175g02012 Peinf101Scf01178g02009 Peinf101Scf01178g04008 Peinf101Scf01180g03026 Peinf101Scf01186g04022 Peinf101Scf01189g04046 Peinf101Scf01192g03042 Peinf101Scf01192g03050 Peinf101Scf01192g05037 Peinf101Scf01192g05053
Peinf101Scf01200g05020 Peinf101Scf01200g09011 Peinf101Scf01200g09019 Peinf101Scf01203g05015 Peinf101Scf01203g13023 Peinf101Scf01208g01028 Peinf101Scf01208g04001 Peinf101Scf01214g04055 Peinf101Scf01234g02024 Peinf101Scf01241g11011 Peinf101Scf01254g04013 Peinf101Scf01262g04030 Peinf101Scf01267g01006 Peinf101Scf01267g01040 Peinf101Scf01270g02004 Peinf101Scf01271g02031 Peinf101Scf01271g04030 Peinf101Scf01271g10021 Peinf101Scf01272g00027 Peinf101Scf01272g01003 Peinf101Scf01272g05029 Peinf101Scf01317g09015 Peinf101Scf01327g00001 Peinf101Scf01341g01041 Peinf101Scf01349g03023
Peinf101Scf01349g06001 Peinf101Scf01357g01023 Peinf101Scf01359g00015 Peinf101Scf01380g02049 Peinf101Scf01380g04035 Peinf101Scf01380g06022 Peinf101Scf01402g01012 Peinf101Scf01416g01008 Peinf101Scf01416g01016 Peinf101Scf01416g02008 Peinf101Scf01416g02025 Peinf101Scf01420g00007 Peinf101Scf01426g00016 Peinf101Scf01427g07026 Peinf101Scf01436g06020 Peinf101Scf01436g09023 Peinf101Scf01438g03018 Peinf101Scf01452g05032 Peinf101Scf01452g16032 Peinf101Scf01452g18022 Peinf101Scf01452t16001 Peinf101Scf01467g00015 Peinf101Scf01467g00017 Peinf101Scf01468g00016 Peinf101Scf01468g01018
Peinf101Scf01468g04009 Peinf101Scf01468g06040 Peinf101Scf01468g07026 Peinf101Scf01471g00010 Peinf101Scf01479g00002 Peinf101Scf01481g00001 Peinf101Scf01482g15035 Peinf101Scf01484g00015 Peinf101Scf01491g02011 Peinf101Scf01495g00039 Peinf101Scf01514g03019 Peinf101Scf01518g00019 Peinf101Scf01533g02044 Peinf101Scf01533g03052 Peinf101Scf01539g05029 Peinf101Scf01550g02017 Peinf101Scf01556g07016 Peinf101Scf01556g10005 Peinf101Scf01556g10035 Peinf101Scf01560g00005 Peinf101Scf01563g01010 Peinf101Scf01579g03008 Peinf101Scf01602g02017 Peinf101Scf01605g01007 Peinf101Scf01609g02014
Peinf101Scf01626g06014 Peinf101Scf01630g00011 Peinf101Scf01632g01011 Peinf101Scf01632g03027 Peinf101Scf01632g06035 Peinf101Scf01633g02005 Peinf101Scf01633g03026 Peinf101Scf01633g04033 Peinf101Scf01633g06008 Peinf101Scf01633g06039 Peinf101Scf01633g08028 Peinf101Scf01633g10027 Peinf101Scf01633g11042 Peinf101Scf01645g00011 Peinf101Scf01645g01008 Peinf101Scf01659g02008 Peinf101Scf01662g03011 Peinf101Scf01662g03013 Peinf101Scf01668g00021 Peinf101Scf01670g00010 Peinf101Scf01676g02009 Peinf101Scf01676g02015 Peinf101Scf01701g02030 Peinf101Scf01724g02026 Peinf101Scf01740g06016
Peinf101Scf01748g00005 Peinf101Scf01748g00012 Peinf101Scf01755g00026 Peinf101Scf01756g01034 Peinf101Scf01767g00010 Peinf101Scf01770g01003 Peinf101Scf01775g04034 Peinf101Scf01810g03015 Peinf101Scf01844g04017 Peinf101Scf01844g04025 Peinf101Scf01850g02015 Peinf101Scf01853g02023 Peinf101Scf01853g07041 Peinf101Scf01857g01001 Peinf101Scf01889g04008 Peinf101Scf01889g05001 Peinf101Scf01889g05025 Peinf101Scf01889g12007 Peinf101Scf01916g02007 Peinf101Scf01940g00015 Peinf101Scf01945g03022 Peinf101Scf01969g06030 Peinf101Scf01980g00016 Peinf101Scf01985g02004 Peinf101Scf01985g02017
Peinf101Scf02008g03008 Peinf101Scf02016g04021 Peinf101Scf02040g00018 Peinf101Scf02046g00012 Peinf101Scf02093g04015 Peinf101Scf02107g00020 Peinf101Scf02107g02061 Peinf101Scf02138g01027 Peinf101Scf02141g00036 Peinf101Scf02160g05050 Peinf101Scf02160g05054 Peinf101Scf02160g05055 Peinf101Scf02171g00009 Peinf101Scf02206g02017 Peinf101Scf02206g05019 Peinf101Scf02272g00045 Peinf101Scf02279g03028 Peinf101Scf02312g03024 Peinf101Scf02316g00012 Peinf101Scf02317g00015 Peinf101Scf02318g01038 Peinf101Scf02318g04021 Peinf101Scf02318g05034 Peinf101Scf02318g06025 Peinf101Scf02318g11075
Peinf101Scf02382g06031 Peinf101Scf02382g08034 Peinf101Scf02382g09072 Peinf101Scf02382g09088 Peinf101Scf02410g00010 Peinf101Scf02415g00007 Peinf101Scf02451g00001 Peinf101Scf02481g00023 Peinf101Scf02502g04006 Peinf101Scf02522g00009 Peinf101Scf02544g00007 Peinf101Scf02548g00009 Peinf101Scf02591g00051 Peinf101Scf02593g01046 Peinf101Scf02628g00014 Peinf101Scf02678g00025 Peinf101Scf02687g00042 Peinf101Scf02695g00022 Peinf101Scf02740g00014 Peinf101Scf02749g00004 Peinf101Scf02757g03069 Peinf101Scf02809g00018 Peinf101Scf02818g00020 Peinf101Scf02892g00022 Peinf101Scf02920g02048
Peinf101Scf02925g00005 Peinf101Scf03005g07037 Peinf101Scf03039g01016 Peinf101Scf03053g00009 Peinf101Scf03063g00017 Peinf101Scf03182g00021 Peinf101Scf03193g00008 Peinf101Scf03205g00010 Peinf101Scf03236g00009 Peinf101Scf03314g00003 Peinf101Scf03382g00053 Peinf101Scf03382g00056 Peinf101Scf03438g00034 Peinf101Scf03463g00002 Peinf101Scf03526g04018 Peinf101Scf03526t03001 Peinf101Scf03538g00013 Peinf101Scf03553g00009 Peinf101Scf03553g00010 Peinf101Scf03596g00023 Peinf101Scf03679g04018 Peinf101Scf03679g04040 Peinf101Scf03734g00001 Peinf101Scf03734g00005 Peinf101Scf03752g00022
Peinf101Scf03888g00009 Peinf101Scf03917g00011 Peinf101Scf03933g00006 Peinf101Scf03990g00016 Peinf101Scf04218g00006 Peinf101Scf04294g00010 Peinf101Scf04356g00004 Peinf101Scf04371g00007 Peinf101Scf04403g02024 Peinf101Scf04403g03034 Peinf101Scf04403g03069 Peinf101Scf04448g00006 Peinf101Scf04740g00003 Peinf101Scf04890g00019 Peinf101Scf05010g00007 Peinf101Scf05095g01025 Peinf101Scf05229g00005 Peinf101Scf05251g00015 Peinf101Scf05306g00013 Peinf101Scf05495g00050 Peinf101Scf06079g00013 Peinf101Scf06079g00018 Peinf101Scf06173g00006 Peinf101Scf06304g00005 Peinf101Scf07165g00013
Peinf101Scf07987g00007 Peinf101Scf08917g00004 Peinf101Scf09386g00003 Peinf101Scf09965g00001 Peinf101Scf11273g00021 Peinf101Scf14140g00001 Peinf101Scf15147g00001 Peinf101Scf16998g00001 Peinf101Scf20185g00002 Peinf101Scf20704g00005
